L-valine biosynthesis in Oryza punctata

Class: Amino-acid biosynthesis. Proteins placed by automatic annotation (unreviewed entries).

Sub-pathway: L-valine from pyruvate
Step 1 of 4: acetolactate synthase (EC 2.2.1.6). Genes: OPUNC02G15980 (A0A0E0K080), OPUNC04G08630 (A0A0E0KPU7), OPUNC04G08780 (A0A0E0KPW8)
  2 pyruvate + H(+) = (2S)-2-acetolactate + CO2 [RHEA:25249]
Step 2 of 4: ketol-acid reductoisomerase (NADP(+)) (EC 1.1.1.86); ketol-acid reductoisomerase [NAD(P)(+)] (EC 1.1.1.383). Genes: OPUNC01G24830 (A0A0E0JLU6), OPUNC05G24160 (A0A0E0L607)
  (2R)-2,3-dihydroxy-3-methylbutanoate + NADP(+) = (2S)-2-acetolactate + NADPH + H(+) [RHEA:22068]
  (2R,3R)-2,3-dihydroxy-3-methylpentanoate + NADP(+) = (S)-2-ethyl-2-hydroxy-3-oxobutanoate + NADPH + H(+) [RHEA:13493]
Step 3 of 4: dihydroxy-acid dehydratase (EC 4.2.1.9). Genes: OPUNC08G21560 (A0A0E0LXZ0)
  (2R,3R)-2,3-dihydroxy-3-methylpentanoate = (S)-3-methyl-2-oxopentanoate + H2O [RHEA:27694]
  (2R)-2,3-dihydroxy-3-methylbutanoate = 3-methyl-2-oxobutanoate + H2O [RHEA:24809]

Not placed at a step:
Other members. Genes: OPUNC02G21480 (A0A0E0K283), OPUNC11G08250 (A0A0E0MED4)
